Organism: Schrenkiella parvula
Source: MapMan bin assignment (PLAZA 5.0)

T2-type RNase (5):
Sp1g12560 Sp1g12570 Sp1g21960 Sp2g14030 Sp7g09390

MapMan bin: RNA processing > RNA modification > tRNA-derived fragment biogenesis
Identifier: 16.5.11
Parent bin: RNA processing > RNA modification
Child terms with annotated genes: RNA processing > RNA modification > tRNA-derived fragment biogenesis > T2-type RNase (RNS) (5)
